One subsystem of allMatrix (Yeast-Species-GEMs, otherchanges), a genome-scale metabolic model of Saccharomyces cerevisiae S288C: 16 reactions and 1 gene.

- ATP + 1-phosphatidyl-1D-myo-inositol 4-phosphate (1-16:0, 2-16:1) -> ADP + H+ + 1-phosphatidyl-1D-myo-inositol 4,5-bisphosphate (1-16:0, 2-16:1) in the nucleus. PI 4-P 5-kinase (1-16:0, 2-16:1), nucleus (EC 2.7.1.68), encoded by MSS4.
- ATP + 1-phosphatidyl-1D-myo-inositol 4-phosphate (1-16:1, 2-16:1) -> ADP + H+ + 1-phosphatidyl-1D-myo-inositol 4,5-bisphosphate (1-16:1, 2-16:1) in the nucleus. PI 4-P 5-kinase (1-16:1, 2-16:1), nucleus (EC 2.7.1.68), encoded by MSS4.
- ATP + 1-phosphatidyl-1D-myo-inositol 4-phosphate (1-18:0, 2-16:1) -> ADP + H+ + 1-phosphatidyl-1D-myo-inositol 4,5-bisphosphate (1-18:0, 2-16:1) in the nucleus. PI 4-P 5-kinase (1-18:0, 2-16:1), nucleus (EC 2.7.1.68), encoded by MSS4.
- ATP + 1-phosphatidyl-1D-myo-inositol 4-phosphate (1-18:1, 2-16:1) -> ADP + H+ + 1-phosphatidyl-1D-myo-inositol 4,5-bisphosphate (1-18:1, 2-16:1) in the nucleus. PI 4-P 5-kinase (1-18:1, 2-16:1), nucleus (EC 2.7.1.68), encoded by MSS4.
- ATP + 1-phosphatidyl-1D-myo-inositol 4-phosphate (1-16:0, 2-18:1) -> ADP + H+ + 1-phosphatidyl-1D-myo-inositol 4,5-bisphosphate (1-16:0, 2-18:1) in the nucleus. PI 4-P 5-kinase (1-16:0, 2-18:1), nucleus (EC 2.7.1.68), encoded by MSS4.
- ATP + 1-phosphatidyl-1D-myo-inositol 4-phosphate (1-16:1, 2-18:1) -> ADP + H+ + 1-phosphatidyl-1D-myo-inositol 4,5-bisphosphate (1-16:1, 2-18:1) in the nucleus. PI 4-P 5-kinase (1-16:1, 2-18:1), nucleus (EC 2.7.1.68), encoded by MSS4.
- ATP + 1-phosphatidyl-1D-myo-inositol 4-phosphate (1-18:0, 2-18:1) -> ADP + H+ + 1-phosphatidyl-1D-myo-inositol 4,5-bisphosphate (1-18:0, 2-18:1) in the nucleus. PI 4-P 5-kinase (1-18:0, 2-18:1), nucleus (EC 2.7.1.68), encoded by MSS4.
- ATP + 1-phosphatidyl-1D-myo-inositol 4-phosphate (1-18:1, 2-18:1) -> ADP + H+ + 1-phosphatidyl-1D-myo-inositol 4,5-bisphosphate (1-18:1, 2-18:1) in the nucleus. PI 4-P 5-kinase (1-18:1, 2-18:1), nucleus (EC 2.7.1.68), encoded by MSS4.
- ATP + 1-phosphatidyl-1D-myo-inositol 4-phosphate (1-16:0, 2-16:1) -> H+ + ADP + 1-phosphatidyl-1D-myo-inositol 4,5-bisphosphate (1-16:0, 2-16:1) in the cell envelope. PI 4-P 5-kinase (1-16:0, 2-16:1), cell envelope (EC 2.7.1.68), encoded by MSS4.
- ATP + 1-phosphatidyl-1D-myo-inositol 4-phosphate (1-16:1, 2-16:1) -> H+ + ADP + 1-phosphatidyl-1D-myo-inositol 4,5-bisphosphate (1-16:1, 2-16:1) in the cell envelope. PI 4-P 5-kinase (1-16:1, 2-16:1), cell envelope (EC 2.7.1.68), encoded by MSS4.
- ATP + 1-phosphatidyl-1D-myo-inositol 4-phosphate (1-18:0, 2-16:1) -> H+ + ADP + 1-phosphatidyl-1D-myo-inositol 4,5-bisphosphate (1-18:0, 2-16:1) in the cell envelope. PI 4-P 5-kinase (1-18:0, 2-16:1), cell envelope (EC 2.7.1.68), encoded by MSS4.
- ATP + 1-phosphatidyl-1D-myo-inositol 4-phosphate (1-18:1, 2-16:1) -> H+ + ADP + 1-phosphatidyl-1D-myo-inositol 4,5-bisphosphate (1-18:1, 2-16:1) in the cell envelope. PI 4-P 5-kinase (1-18:1, 2-16:1), cell envelope (EC 2.7.1.68), encoded by MSS4.
- ATP + 1-phosphatidyl-1D-myo-inositol 4-phosphate (1-16:0, 2-18:1) -> H+ + ADP + 1-phosphatidyl-1D-myo-inositol 4,5-bisphosphate (1-16:0, 2-18:1) in the cell envelope. PI 4-P 5-kinase (1-16:0, 2-18:1), cell envelope (EC 2.7.1.68), encoded by MSS4.
- ATP + 1-phosphatidyl-1D-myo-inositol 4-phosphate (1-16:1, 2-18:1) -> H+ + ADP + 1-phosphatidyl-1D-myo-inositol 4,5-bisphosphate (1-16:1, 2-18:1) in the cell envelope. PI 4-P 5-kinase (1-16:1, 2-18:1), cell envelope (EC 2.7.1.68), encoded by MSS4.
- ATP + 1-phosphatidyl-1D-myo-inositol 4-phosphate (1-18:0, 2-18:1) -> H+ + ADP + 1-phosphatidyl-1D-myo-inositol 4,5-bisphosphate (1-18:0, 2-18:1) in the cell envelope. PI 4-P 5-kinase (1-18:0, 2-18:1), cell envelope (EC 2.7.1.68), encoded by MSS4.
- ATP + 1-phosphatidyl-1D-myo-inositol 4-phosphate (1-18:1, 2-18:1) -> H+ + ADP + 1-phosphatidyl-1D-myo-inositol 4,5-bisphosphate (1-18:1, 2-18:1) in the cell envelope. PI 4-P 5-kinase (1-18:1, 2-18:1), cell envelope (EC 2.7.1.68), encoded by MSS4.

Subsystem: Mitophagy - yeast